Protein biosynthesis > cytosolic ribosome > small subunit (SSU) > SSU processome > UTP14 assembly factor
Ostreococcus lucimarinus, MapMan bin assignment (Mercator4 X4, Ensembl Plants 39)

Identifier: 17.1.2.2.17
Parent bin: Protein biosynthesis > cytosolic ribosome > small subunit (SSU) > SSU processome

Genes assigned to this bin (1):
- OSTLU_31001 (hypothetical protein)
